A KEGG organism pathway
Organism: Candidatus Ecksteinia adelgidicola (Prokaryotes > Bacteria > other Gammaproteobacteria > unclassified Gammaproteobacteria)
Derived from the reference map by orthology, which does not show that the pathway is active here.
Only part of this genome's gene assignments is listed here.

Reactions
4-Hydroxy-3-polyprenylbenzoate => 2-Polyprenylphenol. 2-Polyprenylphenol + CO2 <=> 4-Hydroxy-3-polyprenylbenzoate (R04985, EC 4.1.1.98). Catalysed by flavin prenyltransferase: ubiX (F7X37_00257).

Name of this pathway: Ubiquinone and other terpenoid-quinone biosynthesis - Candidatus Ecksteinia adelgidicola
KEGG pathway eag00130
Class: Metabolism > Metabolism of cofactors and vitamins
